Organism: Candidatus Liberibacter solanacearum. Proteins placed by automatic annotation (unreviewed entries).

Sub-pathway: glutathione from L-cysteine and L-glutamate
Step 2 of 2: glutathione synthase (EC 6.3.2.3). Genes: gshB (DJ66_0765, A0A0F4VMW5)
  gamma-L-glutamyl-L-cysteine + glycine + ATP = glutathione + ADP + phosphate + H(+) [RHEA:13557]

Pathway: glutathione biosynthesis (sulfur metabolism) in Candidatus Liberibacter solanacearum.
